EMBL GEMs Bradyrhizobium lablabi GAS499: Polyprenyl Metabolism
Organism: Bradyrhizobium lablabi GAS499
3 reactions and 2 genes.
The model file names no subsystems; reactions are grouped by the subsystem or pathway that their identifiers have in BiGG, VMH, KEGG or MetaCyc, so a group may be only a fragment of its pathway.

reaction | equation | compartment | EC | gene rule | PMID
Decaprenyl synthase | Farnesyl diphosphate + 7 Isopentenyl diphosphate -> 7 Diphosphate + All trans Decaprenyl diphosphate | cytosol | 2.5.1.91 | WP_079544312.1 | -
Undecaprenyl-diphosphate synthase | Isopentenyl diphosphate + All trans Decaprenyl diphosphate -> Diphosphate + Undecaprenyl diphosphate | cytosol | - | WP_079544312.1 | -
2C-methyl-D-erythritol 2,4 cyclodiphosphate dehydratase | 2-C-methyl-D-erythritol 2,4-cyclodiphosphate + H+ -> 1-hydroxy-2-methyl-2-(E)-butenyl 4-diphosphate + H2O | cytosol | - | WP_079539916.1 | -

Genes: WP_079544312.1, WP_079539916.1